One subsystem of EMBL GEMs Pseudoruegeria marinistellae SF 16, a genome-scale metabolic model of Pseudoruegeria marinistellae SF 16: 134 reactions and 138 genes.
The model file names no subsystems; reactions are grouped by the subsystem or pathway that their identifiers have in BiGG, VMH, KEGG or MetaCyc, so a group may be only a fragment of its pathway.

1. 2-dehydro-D-gluconate reductase (NADH)
   H+ + NADH + 2-Dehydro-D-gluconate → D-Gluconate + NAD+  (cytosol)
   Genes: WP_068115761.1 or WP_068117287.1

2. 5-dehydro-D-gluconate reductase, EC 1.1.1.69
   5-Dehydro-D-gluconate + H+ + NADPH ⇌ D-Gluconate + NADP+  (cytosol)
   Genes: WP_068115623.1

3. 2-dehydro-D-gluconate reductase (NADPH), EC 1.1.1.215
   H+ + NADPH + 2-Dehydro-D-gluconate → D-Gluconate + NADP+  (cytosol)
   Genes: WP_068115761.1 or WP_068117287.1

4. 2hh24dd hydratase
   H2O + 2-Hydroxyhepta-2-4-dienedioate → 2,4-Dihydroxyhept-2-enedioate  (cytosol)
   Genes: WP_068111685.1 or WP_068115197.1

5. 2,4-dihydroxyhept-2-ene-1,7-dioic acid aldolase, EC 4.1.2.52
   2,4-Dihydroxyhept-2-enedioate → Pyruvate + Succinic semialdehyde  (cytosol)
   Genes: WP_068111313.1

6. 2-dehydro-3-deoxy-6-phosphogalactonate aldolase, EC 4.1.2.55
   2-Dehydro-3-deoxy-D-galactonate 6-phosphate ⇌ Glyceraldehyde 3-phosphate + Pyruvate  (cytosol)
   Genes: WP_068114063.1

7. Tagatose-bisphosphate aldolase, EC 4.1.2.40
   D-Tagatose 1,6-biphosphate ⇌ Dihydroxyacetone phosphate + Glyceraldehyde 3-phosphate  (cytosol)

8. Alkaline phosphatase, EC 3.1.3.2
   Dihydroxyacetone phosphate + H2O → Dihydroxyacetone + Phosphate  (cytosol)
   Genes: WP_068118986.1

9. L-fuculose 1-phosphate aldolase, EC 4.1.2.17
   L-Fuculose 1-phosphate ⇌ Dihydroxyacetone phosphate + L-Lactaldehyde  (cytosol)
   Genes: WP_068108313.1 or WP_068118641.1

10. Glycerol-3-phosphate dehydrogenase (NADP), EC 1.1.1.94
   Glycerol 3-phosphate + NADP+ ⇌ Dihydroxyacetone phosphate + H+ + NADPH  (cytosol)
   Genes: WP_078059382.1

11. Rhamnulose-1-phosphate aldolase, EC 4.1.2.19
   L-Rhamnulose 1-phosphate ⇌ Dihydroxyacetone phosphate + L-Lactaldehyde  (cytosol)
   Genes: WP_068112389.1

12. Lactaldehyde dehydrogenase, EC 1.2.1.22
   H2O + L-Lactaldehyde + NAD+ → 2 H+ + L-Lactate + NADH  (cytosol)
   Genes: WP_068108303.1 or WP_068109291.1 or WP_068110868.1 or WP_068118511.1 or WP_078059473.1

13. Lacaldehyde reductase (S-propane-1,2-diol forming), EC 1.1.1.77
   H+ + L-Lactaldehyde + NADH ⇌ (S)-Propane-1,2-diol + NAD+  (cytosol)
   Genes: WP_068114552.1

14. Propanediol dehydratase, EC 4.2.1.28
   (S)-Propane-1,2-diol → H2O + Propanal  (cytosol)

15. Aldehyde dehydrogenase (propanal, NADP)
   H2O + NADP+ + Propanal → 2 H+ + NADPH + Propionate (n-C3:0)  (cytosol)
   Genes: WP_068118511.1

16. Acetate-CoA ligase (ADP-forming), EC 6.2.1.13
   ATP + CoA + Propionate (n-C3:0) → ADP + Phosphate + Propanoyl-CoA  (cytosol)
   Genes: WP_068113631.1

17. Propanoyl-CoA: succinate CoA-transferase, EC 2.8.3.1
   Propanoyl-CoA + Succinate → Propionate (n-C3:0) + Succinyl-CoA  (cytosol)
   Genes: WP_068116631.1

18. Propionate kinase, EC 2.7.2.15
   ADP + Propanoyl phosphate ⇌ ATP + Propionate (n-C3:0)  (cytosol)
   Genes: WP_068117235.1

19. Methylmalonyl-CoA mutase
   Succinyl-CoA → (S)-Methylmalonyl-CoA  (cytosol)
   Genes: WP_068113786.1

20. Methylmalonyl-CoA epimerase, EC 5.1.99.1
   (R)-Methylmalonyl-CoA ⇌ (S)-Methylmalonyl-CoA  (cytosol)
   Genes: WP_068110598.1

21. Methylmalonyl-CoA mutase, EC 5.4.99.2
   Succinyl-CoA → (R)-Methylmalonyl-CoA  (cytosol)
   Genes: WP_068113786.1 or (WP_068114390.1 and WP_068114392.1)

22. Phosphate acetyltransferase, EC 2.3.1.8
   Phosphate + Propanoyl-CoA → CoA + Propanoyl phosphate  (cytosol)

23. Arabinose-5-phosphate isomerase, EC 5.3.1.13
   D-Ribulose 5-phosphate ⇌ D-Arabinose 5-phosphate  (cytosol)
   Genes: WP_068116091.1

24. Alpha-amylase (periplasm)
   1,4-alpha-D-glucan → Maltohexaose  (periplasm)

25. N-acetylmuramate 6-phosphate hydrolase, EC 4.2.1.126
   N-acetylmuramate 6-phosphate + H2O → N-Acetyl-D-glucosamine 6-phosphate + D-Lactate  (cytosol)

26. N-acetylglucosamine-6-phosphate deacetylase, EC 3.5.1.25
   N-Acetyl-D-glucosamine 6-phosphate + H2O → Acetate + D-Glucosamine 6-phosphate  (cytosol)
   Genes: WP_078059314.1

27. Glucosamine-6-phosphate deaminase, EC 3.5.99.6
   D-Glucosamine 6-phosphate + H2O → D-Fructose 6-phosphate + Ammonium  (cytosol)
   Genes: WP_068115879.1 or WP_068118838.1

28. N-acetylmannosamine 6-phosphate epimerase, EC 5.1.3.9
   N-Acetyl-D-mannosamine 6-phosphate ⇌ N-Acetyl-D-glucosamine 6-phosphate  (cytosol)
   Genes: WP_068115878.1

29. N-Acetylneuraminate lyase, EC 4.1.3.3
   N-Acetylneuraminate → N-Acetyl-D-mannosamine + Pyruvate  (cytosol)
   Genes: WP_068115874.1

30. N-acetyl-D-mannosamine kinase, EC 2.7.1.60
   N-Acetyl-D-mannosamine + ATP → N-Acetyl-D-mannosamine 6-phosphate + ADP + H+  (cytosol)
   Genes: WP_068116053.1 or WP_078059418.1

31. Adenosine hydrolase, EC 3.2.2.8
   Adenosine + H2O → Adenine + D-Ribose  (cytosol)
   Genes: WP_068118874.1

32. Ribokinase, EC 2.7.1.15
   ATP + D-Ribose → ADP + H+ + Alpha-D-Ribose 5-phosphate  (cytosol)
   Genes: WP_068113913.1 or WP_068116129.1

33. Phosphopentomutase, EC 5.4.2, 5.4.2.2, 5.4.2.7
   Alpha-D-Ribose 1-phosphate ⇌ Alpha-D-Ribose 5-phosphate  (cytosol)
   Genes: WP_068109669.1 or WP_068110506.1 or WP_068119091.1

34. Alcohol dehydrogenase (glycerol), EC 1.1.1.72
   D-Glyceraldehyde + H+ + NADH ⇌ Glycerol + NAD+  (cytosol)
   Genes: WP_068116002.1 or WP_078059473.1

35. Glycerol kinase, EC 2.7.1.30
   ATP + Glycerol → ADP + Glycerol 3-phosphate + H+  (cytosol)
   Genes: WP_068108575.1 or WP_068113519.1

36. Alcohol dehydrogenase (butanol), EC 1.1.1, 1.1.1.-
   NAD+ + Butanol ⇌ Butanal + H+ + NADH  (cytosol)
   Genes: WP_068110868.1 or WP_068116002.1

37. Aldehyde dehydrogenase (butanal, NAD)
   Butanal + H2O + NAD+ → Butyrate (n-C4:0) + 2 H+ + NADH  (cytosol)
   Genes: WP_068109291.1

38. Acetyl-CoA:butyrate-CoA transferase, EC 2.8.3.8
   Acetyl-CoA + Butyrate (n-C4:0) → Acetate + Butanoyl-CoA  (cytosol)
   Genes: WP_068115499.1 and WP_068115500.1

39. Fatty acid oxidation (Butanoyl-CoA )
   Butanoyl-CoA + FAD + H2O + NAD+ → Acetoacetyl-CoA + FADH2 + H+ + NADH  (cytosol)

40. Aldehyde dehydrogenase (phenylacetaldehyde, NAD), EC 1.2.1.5
   H2O + NAD+ + Phenylacetaldehyde ⇌ 2 H+ + NADH + Phenylacetic acid  (cytosol)

41. Phenylacetate-CoA ligase, EC 6.2.1.30
   ATP + CoA + Phenylacetic acid → AMP + Phenylacetyl-CoA + Diphosphate  (cytosol)
   Genes: WP_068110830.1 or WP_068115890.1

42. Ring 1,2-phenylacetyl-CoA epoxidase (NADPH)
   H+ + NADPH + O2 + Phenylacetyl-CoA → H2O + NADP+ + Ring 1,2-epoxyphenylacetyl-CoA  (cytosol)

43. Ring 1,2-epoxyphenylacetyl-CoA isomerase (oxepin-CoA forming)
   Ring 1,2-epoxyphenylacetyl-CoA ⇌ 2-oxepin-2(3H)-ylideneacetyl-CoA  (cytosol)
   Genes: WP_068110835.1

44. Oxepin-CoA hydrolase/ 3-oxo-5,6-dehydrosuberyl-CoA semialdehyde dehydrogenase (NADP+)
   2-oxepin-2(3H)-ylideneacetyl-CoA + 2 H2O + NADP+ → 3-oxo-5,6-dehydrosuberyl-CoA + 2 H+ + NADPH  (cytosol)
   Genes: WP_068110848.1

45. 3-oxo-5,6-dehydrosuberyl-CoA thiolase, EC 2.3.1.223
   3-oxo-5,6-dehydrosuberyl-CoA + CoA → 2,3-dehydroadipyl-CoA + Acetyl-CoA  (cytosol)
   Genes: WP_068110809.1 and WP_068110835.1

46. 2,3-dehydroadipyl-CoA hydratase, EC 4.2.1.17
   2,3-dehydroadipyl-CoA + H2O ⇌ (3S)-3-Hydroxyadipyl-CoA  (cytosol)
   Genes: WP_068109382.1 or WP_068111499.1 or WP_068112161.1

47. 3-hydroxyadipyl-CoA dehydrogenase (NAD+), EC 1.1.1.35
   (3S)-3-Hydroxyadipyl-CoA + NAD+ ⇌ H+ + NADH + 3-Oxoadipyl-CoA  (cytosol)

48. Acetyl-CoA:acetoacetyl-CoA transferase, EC 2.8.3.8
   Acetoacetate + Acetyl-CoA → Acetoacetyl-CoA + Acetate  (cytosol)
   Genes: WP_068115499.1 and WP_068115500.1

49. Acetyl-CoA:hexanoate-CoA transferase, EC 2.8.3.8
   Acetyl-CoA + Hexanoate (n-C6:0) → Acetate + Hexanoyl-CoA (n-C6:0CoA)  (cytosol)
   Genes: WP_068115499.1 and WP_068115500.1

50. Allantoate amidohydrolase, EC 3.5.3.9
   Allantoate + 2 H+ + 2 H2O → CO2 + 2 Ammonium + (-)-Ureidoglycolate  (cytosol)
   Genes: WP_068109224.1 or WP_068115952.1

51. Altronate hydrolase, EC 4.2.1.7
   D-Altronate → 2-Dehydro-3-deoxy-D-gluconate + H2O  (cytosol)
   Genes: WP_068111641.1 or WP_068118945.1

52. 2-dehydro-3-deoxygluconokinase, EC 2.7.1.45
   2-Dehydro-3-deoxy-D-gluconate + ATP → 2-Dehydro-3-deoxy-D-gluconate 6-phosphate + ADP + H+  (cytosol)
   Genes: WP_068108480.1

53. L-fucose isomerase, EC 5.3.1.3
   D Arabinose ⇌ D-Ribulose  (cytosol)
   Genes: WP_068116131.1

54. L-arabinose isomerase, EC 5.3.1.4
   L-Arabinose ⇌ L-Ribulose  (cytosol)
   Genes: WP_068112958.1

55. L-ribulokinase (L-ribulose), EC 2.7.1.16
   ATP + L-Ribulose → ADP + H+ + L-Ribulose 5-phosphate  (cytosol)
   Genes: WP_068112963.1

56. L-ribulose-phosphate 4-epimerase, EC 5.1.3.4
   L-Ribulose 5-phosphate ⇌ D-Xylulose 5-phosphate  (cytosol)
   Genes: WP_068112955.1

57. 3,5-cyclic-nucleotide phosphodiesterase
   H2O + Cyclic diguanosine monophosphate → H+ + 5-Phosphoguanylyl(3->5)guanosine  (cytosol)
   Genes: WP_068108937.1 or WP_068114260.1 or WP_068114590.1 or WP_068116873.1 or WP_068118459.1

58. Cytidine hydrolase, EC 3.2.2.8
   Cytidine + H2O → Cytosine + D-Ribose  (cytosol)
   Genes: WP_068115438.1 or WP_068118874.1

59. Deoxyribokinase, EC 2.7.1.15
   ATP + Deoxyribose → 2-Deoxy-D-ribose 5-phosphate + ADP + H+  (cytosol)
   Genes: WP_068113913.1

60. Deoxyribose-phosphate aldolase, EC 4.1.2.4
   2-Deoxy-D-ribose 5-phosphate → Acetaldehyde + Glyceraldehyde 3-phosphate  (cytosol)
   Genes: WP_078059046.1

61. Aldehyde dehydrogenase (acetaldehyde, NAD), EC 1.2.1.5
   Acetaldehyde + H2O + NAD+ → Acetate + 2 H+ + NADH  (cytosol)
   Genes: WP_068109291.1 or WP_068110453.1 or WP_068115525.1 or WP_068115956.1 or WP_068118511.1

62. Aldehyde dehydrogenase (acetaldehyde, NADP), EC 1.2.1.5
   Acetaldehyde + H2O + NADP+ → Acetate + 2 H+ + NADPH  (cytosol)
   Genes: WP_068118511.1

63. Phosphopentomutase 2 (deoxyribose), EC 5.4.2.7
   2-Deoxy-D-ribose 1-phosphate ⇌ 2-Deoxy-D-ribose 5-phosphate  (cytosol)
   Genes: WP_068119091.1

64. L-fucose isomerase, EC 5.3.1.3
   L-Fucose ⇌ L-fuculose  (cytosol)
   Genes: WP_068108307.1

65. L-fuculokinase, EC 2.7.1.51
   ATP + L-fuculose → ADP + L-Fuculose 1-phosphate + H+  (cytosol)
   Genes: WP_068108310.1 or WP_068112382.1

66. Glycerol-2-phosphate phosphatase, EC 3.1.3.19
   Glycerol 2-phosphate + H2O → Glycerol + Phosphate  (cytosol)
   Genes: WP_068113650.1 or WP_068113833.1

67. Galactarate dehydratase, EC 4.2.1.42
   D-Galactarate → 5-Dehydro-4-deoxy-D-glucarate + H2O  (cytosol)
   Genes: WP_068108287.1

68. 5-dehydro-4-deoxyglucarate aldolase, EC 4.1.2.20
   5-Dehydro-4-deoxy-D-glucarate → 2-Hydroxy-3-oxopropanoate + Pyruvate  (cytosol)
   Genes: WP_068112447.1

69. Hydroxypyruvate isomerase, EC 5.3.1.22
   Hydroxypyruvate ⇌ 2-Hydroxy-3-oxopropanoate  (cytosol)
   Genes: WP_068108230.1 or WP_068112197.1

70. Tartronate semialdehyde reductase, EC 1.1.1.60
   2-Hydroxy-3-oxopropanoate + H+ + NADH ⇌ (R)-Glycerate + NAD+  (cytosol)
   Genes: WP_068108268.1 or WP_068115151.1

71. Galactonate dehydratase, EC 4.2.1.6
   D-Galactonate → 2-Dehydro-3-deoxy-D-galactonate + H2O  (cytosol)
   Genes: WP_068109769.1 or WP_068114063.1

72. 2-dehydro-3-deoxygalactonokinase, EC 2.7.1.58
   2-Dehydro-3-deoxy-D-galactonate + ATP → 2-Dehydro-3-deoxy-D-galactonate 6-phosphate + ADP + H+  (cytosol)
   Genes: WP_068117311.1

73. A-galactosidase (melibiose), EC 3.2.1.22
   H2O + Melibiose → D-Galactose + D-Glucose  (cytosol)
   Genes: WP_068110485.1 or WP_068115634.1

74. Galactokinase, EC 2.7.1.6
   ATP + D-Galactose ⇌ ADP + Alpha-D-Galactose 1-phosphate + H+  (cytosol)
   Genes: WP_068111453.1

75. UDPglucose--hexose-1-phosphate uridylyltransferase, EC 2.7.7.12
   Alpha-D-Galactose 1-phosphate + UDPglucose ⇌ D-Glucose 1-phosphate + UDPgalactose  (cytosol)
   Genes: WP_068111711.1

76. Maltodextrin phosphorylase (maltopentaose), EC 2.4.1.1
   Maltopentaose + Phosphate ⇌ D-Glucose 1-phosphate + Maltotetraose  (cytosol)
   Genes: WP_068110522.1

77. Maltodextrin phosphorylase (maltohexaose), EC 2.4.1.1
   Maltohexaose + Phosphate ⇌ D-Glucose 1-phosphate + Maltopentaose  (cytosol)
   Genes: WP_068110522.1

78. Maltodextrin phosphorylase (maltoheptaose), EC 2.4.1.1
   Maltoheptaose + Phosphate ⇌ D-Glucose 1-phosphate + Maltohexaose  (cytosol)
   Genes: WP_068110522.1

79. Phosphoglucomutase, EC 5.4.2.5
   D-Glucose 1-phosphate ⇌ D-Glucose 6-phosphate  (cytosol)
   Genes: WP_068109669.1 or WP_068109895.1 or WP_068116987.1

80. Alpha,alpha-trehalose-phosphate synthase (UDP-forming), EC 2.4.1.15
   D-Glucose 6-phosphate + UDPglucose → H+ + Alpha,alpha'-Trehalose 6-phosphate + UDP  (cytosol)

81. Trehalose-6-phosphate hydrolase, EC 3.2.1.93
   H2O + Alpha,alpha'-Trehalose 6-phosphate → D-Glucose 6-phosphate + D-Glucose  (cytosol)
   Genes: WP_068114835.1

82. Xylose isomerase, EC 5.3.1.5
   D-Glucose ⇌ D-Fructose  (cytosol)
   Genes: WP_068111870.1

83. Hexokinase (D-fructose:ATP), EC 2.7.1.4
   ATP + D-Fructose → ADP + D-Fructose 6-phosphate + H+  (cytosol)
   Genes: WP_068113885.1 or WP_068113913.1

84. Amylomaltase (maltohexaose), EC 2.4.1.25
   Maltose + Maltohexaose → D-Glucose + Maltoheptaose  (cytosol)
   Genes: WP_068110508.1

85. Maltodextrin glucosidase (maltoheptaose), EC 3.2.1.20
   H2O + Maltoheptaose → D-Glucose + Maltohexaose  (cytosol)
   Genes: WP_068114835.1

86. Maltodextrin glucosidase (maltohexaose), EC 3.2.1.20
   H2O + Maltohexaose → D-Glucose + Maltopentaose  (cytosol)
   Genes: WP_068114835.1

87. Amylomaltase (maltopentaose), EC 2.4.1.25
   Maltose + Maltopentaose → D-Glucose + Maltohexaose  (cytosol)
   Genes: WP_068110508.1

88. Maltodextrin glucosidase (maltopentaose), EC 3.2.1.74
   H2O + Maltopentaose → D-Glucose + Maltotetraose  (cytosol)
   Genes: WP_068114835.1

89. Amylomaltase (maltotetraose), EC 2.4.1.25
   Maltose + Maltotetraose → D-Glucose + Maltopentaose  (cytosol)
   Genes: WP_068110508.1

90. Maltodextrin glucosidase (maltotetraose)
   H2O + Maltotetraose → D-Glucose + Maltotriose  (cytosol)
   Genes: WP_068114835.1

91. Amylomaltase (maltotriose), EC 2.4.1.25
   Maltose + Maltotriose → D-Glucose + Maltotetraose  (cytosol)
   Genes: WP_068110508.1

92. Maltodextrin glucosidase (maltotriose), EC 3.2.1.20
   H2O + Maltotriose → D-Glucose + Maltose  (cytosol)
   Genes: WP_068114835.1

93. Maltose trehalose isomerase, EC 5.4.99.16
   Trehalose ⇌ Maltose  (cytosol)
   Genes: WP_068117412.1

94. UDPglucose 4-epimerase, EC 5.1.3.2
   UDPglucose ⇌ UDPgalactose  (cytosol)
   Genes: WP_068108573.1 or WP_068115417.1 or WP_068116082.1

95. Glucarate dehydratase, EC 4.2.1.40
   D-Glucarate → 5-Dehydro-4-deoxy-D-glucarate + H2O  (cytosol)
   Genes: WP_068108274.1

96. Galactitol-1-phosphate dehydrogenase, EC 1.1.1.251, 1.1.1.
   Galactitol 1-phosphate + NAD+ ⇌ H+ + NADH + D-Tagatose 6-phosphate  (cytosol)
   Genes: WP_068113076.1

97. Phosphofructokinase, EC 2.7.1.56
   ATP + D-Tagatose 6-phosphate → ADP + H+ + D-Tagatose 1,6-biphosphate  (cytosol)
   Genes: WP_078059269.1

98. Glucuronate isomerase (D-glucuronate), EC 5.3.1.12
   D-Glucuronate ⇌ D-Fructuronate  (cytosol)
   Genes: WP_068110721.1 or WP_068115674.1

99. Mannonate oxidoreductase, EC 1.1.1.57
   D-Mannonate + NAD+ ⇌ D-Fructuronate + H+ + NADH  (cytosol)
   Genes: WP_068115673.1

100. Glucuronate isomerase (D-galacturonate), EC 5.3.1.12
   D-Galacturonate ⇌ D-Tagaturonate  (cytosol)
   Genes: WP_068110721.1 or WP_068115674.1

101. Tagaturonate reductase, EC 1.1.1.58
   D-Altronate + NAD+ ⇌ H+ + NADH + D-Tagaturonate  (cytosol)

102. Hydroxypyruvate reductase (NADH), EC 1.1.1.81
   H+ + Hydroxypyruvate + NADH → (R)-Glycerate + NAD+  (cytosol)
   Genes: WP_068111048.1 or WP_068115401.1 or WP_068115519.1 or WP_068115761.1 or WP_068116024.1 or WP_068116226.1 or WP_068117287.1

103. Hydroxypyruvate reductase (NADPH), EC 1.1.1.81
   H+ + Hydroxypyruvate + NADPH → (R)-Glycerate + NADP+  (cytosol)
   Genes: WP_068115519.1 or WP_068115761.1 or WP_068117287.1

104. L-idonate 5-dehydrogenase, EC 1.1.1.366
   5-Dehydro-D-gluconate + H+ + NADH ⇌ L-Idonate + NAD+  (cytosol)
   Genes: WP_068118189.1

105. L-indonate 5-dehydrogenase (NADP), EC 1.1.1.264
   5-Dehydro-D-gluconate + H+ + NADPH → L-Idonate + NADP+  (cytosol)
   Genes: WP_068118189.1

106. Ketoinositol reductase
   Myo-Inositol + NADP+ ⇌ H+ + NADPH + 2-Inosose  (cytosol)
   Genes: WP_068108224.1 or WP_068108232.1

107. B-galactosidase, EC 3.2.1.23
   H2O + Lactose → D-Galactose + D-Glucose  (cytosol)
   Genes: WP_068115633.1 or WP_068117440.1

108. B-galactosidase, EC 3.2.1.23
   H2O + Lactose → D-Galactose + D-Glucose  (periplasm)
   Genes: WP_068117440.1

109. Lyxose isomerase, EC 5.3.1.-
   L-Lyxose → L-Xylulose  (cytosol)
   Genes: WP_068112386.1

110. L-xylulokinase, EC 2.7.1.53
   ATP + L-Xylulose → ADP + H+ + L-Xylulose 5-phosphate  (cytosol)
   Genes: WP_068110955.1 or WP_068112963.1 or WP_078059328.1

111. L-xylulose 5-phosphate 3-epimerase, EC 5.1.3.22
   L-Xylulose 5-phosphate → L-Ribulose 5-phosphate  (cytosol)
   Genes: WP_068112955.1

112. Malate decarboxylating oxidoreductase (decarboxylating), EC 1.1.1.83
   D-Malate + NAD+ → CO2 + NADH + Pyruvate  (cytosol)
   Genes: WP_068118642.1

113. 2-methylcitrate dehydratase, EC 4.2.1.79
   2-Methylcitrate → Cis-2-Methylaconitate + H2O  (cytosol)

114. 2-methylisocitrate dehydratase, EC 4.2.1.99
   Cis-2-Methylaconitate + H2O ⇌ Methylisocitrate  (cytosol)
   Genes: WP_068111433.1 or WP_068116020.1

115. D-mannonate hydrolyase, EC 4.2.1.8
   D-Mannonate → 2-Dehydro-3-deoxy-D-gluconate + H2O  (cytosol)
   Genes: WP_068118181.1

116. 2-Oxobutanoate formate lyase, EC 2.3.1.54
   2-Oxobutanoate + CoA → Formate + Propanoyl-CoA  (cytosol)
   Genes: WP_068109401.1 or (WP_068109401.1 and WP_068109403.1)

117. Formyl-CoA Transferase, EC 2.8.3.16
   Formyl-CoA + Oxalate ⇌ Formate + Oxalyl-CoA  (cytosol)
   Genes: WP_068116035.1

118. Oxalyl-CoA decarboxylase, EC 4.1.1.8
   H+ + Oxalyl-CoA → CO2 + Formyl-CoA  (cytosol)
   Genes: WP_068116036.1

119. 2-oxopent-4-enoate hydratase, EC 4.2.1.80
   H2O + 2-Oxopent-4-enoate → 4-Hydroxy-2-oxopentanoate  (cytosol)
   Genes: WP_068111685.1

120. Phosphoglycolate phosphatase, EC 3.1.3.18
   2-Phosphoglycolate + H2O → Glycolate + Phosphate  (cytosol)
   Genes: WP_068109892.1 or WP_068116850.1 or WP_068116987.1 or WP_068118487.1

121. Glycolate oxidase
   Glycolate + Ubiquinone-8 → Glyoxylate + Ubiquinol-8  (cytosol)
   Genes: (WP_068115573.1 and WP_068115574.1) or (WP_068115572.1 and WP_068115573.1 and WP_068115574.1)

122. Glycolate oxidase
   Glycolate + Menaquinone 8 → Glyoxylate + Menaquinol 8  (cytosol)
   Genes: (WP_068115573.1 and WP_068115574.1) or (WP_068115572.1 and WP_068115573.1 and WP_068115574.1)

123. Glycolate oxidase
   2-Demethylmenaquinone 8 + Glycolate → 2-Demethylmenaquinol 8 + Glyoxylate  (cytosol)
   Genes: (WP_068115573.1 and WP_068115574.1) or (WP_068115572.1 and WP_068115573.1 and WP_068115574.1)

124. Phosphomannomutase, EC 5.4.2.8
   D-Mannose 1-phosphate ⇌ D-Mannose 6-phosphate  (cytosol)
   Genes: WP_068109669.1 or WP_068116159.1

125. L-rhamnose isomerase, EC 5.3.1.14
   L-Rhamnose ⇌ L-Rhamnulose  (cytosol)
   Genes: WP_068112386.1

126. Rhamnulokinase, EC 2.7.1.5
   ATP + L-Rhamnulose → ADP + H+ + L-Rhamnulose 1-phosphate  (cytosol)

127. Sucrose hydrolyzing enzyme, EC 3.2.1.48
   H2O + Sucrose → D-Fructose + D-Glucose  (cytosol)
   Genes: WP_068114835.1

128. Uridine hydrolase, EC 3.2.2.3
   H2O + Uridine → D-Ribose + Uracil  (cytosol)
   Genes: WP_068115438.1 or WP_068118874.1

129. Xylose isomerase, EC 5.3.1.5
   D-Xylose ⇌ D-Xylulose  (cytosol)
   Genes: WP_068111870.1

130. Xylulokinase, EC 2.7.1.17
   ATP + D-Xylulose → ADP + H+ + D-Xylulose 5-phosphate  (cytosol)
   Genes: WP_068111873.1 or WP_068112753.1 or WP_068112963.1

131. Gamma-glutamyl-gamma aminobutyric acid dehydrogenase, EC 1.2.1.-
   Gamma-glutamyl-gamma-butyraldehyde + H2O + NADP+ ⇌ Gamma-glutamyl-gamma aminobutyric acid + 2 H+ + NADPH  (cytosol)

132. Gamma-glutamyl-gamma-aminobutyric acid hydrolase, EC 3.5.1.94
   Gamma-glutamyl-gamma aminobutyric acid + H2O → 4-Aminobutanoate + L-Glutamate  (cytosol)
   Genes: WP_068116522.1

133. Gamma glutamyl putrescine synthase, EC 6.3.1.11
   ATP + L-Glutamate + Putrescine → ADP + Gamma-glutamyl-putrescine + H+ + Phosphate  (cytosol)
   Genes: WP_068110155.1

134. Gamma glutamyl putrescine oxidase
   Gamma-glutamyl-putrescine + H2O + O2 → Gamma-glutamyl-gamma-butyraldehyde + Hydrogen peroxide + Ammonium  (cytosol)
   Genes: WP_068113766.1

Genes: WP_068115761.1, WP_068117287.1, WP_068111685.1, WP_068115197.1, WP_068115623.1, WP_068116091.1, WP_068115499.1, WP_068115500.1, WP_068113631.1, WP_068115874.1, WP_068118874.1, WP_078059314.1, WP_068116002.1, WP_078059473.1, WP_068110868.1, WP_068109291.1, WP_068110453.1, WP_068115525.1, WP_068115956.1, WP_068118511.1, WP_068118986.1, WP_068109224.1, WP_068115952.1, WP_068111641.1, WP_068118945.1, WP_068110508.1, WP_068115878.1, WP_068116053.1, WP_078059418.1, WP_068116131.1, WP_068112958.1, WP_068108937.1, WP_068114260.1, WP_068114590.1, WP_068116873.1, WP_068118459.1, WP_068115438.1, WP_068117311.1, WP_068108480.1, WP_068114063.1, WP_068109382.1, WP_068111499.1, WP_068112161.1, WP_068111313.1, WP_068113913.1, WP_078059046.1, WP_068108307.1, WP_068108310.1, WP_068112382.1, WP_068108313.1, WP_068118641.1, WP_068116035.1, WP_068113650.1, WP_068113833.1, WP_078059382.1, WP_068115879.1, WP_068118838.1, WP_068108287.1, WP_068109769.1, WP_068111453.1, WP_068110485.1, WP_068115634.1, WP_068116522.1, WP_068113766.1, WP_068110155.1, WP_068112447.1, WP_068108274.1, WP_068113076.1, WP_068115573.1, WP_068115574.1, WP_068115572.1, WP_068108575.1, WP_068113519.1, WP_068110721.1, WP_068115674.1, WP_068113885.1, WP_068108230.1, WP_068112197.1, WP_068111048.1, WP_068115401.1, WP_068115519.1, WP_068116024.1, WP_068116226.1, WP_068118189.1, WP_068108224.1, WP_068108232.1, WP_068115633.1, WP_068117440.1, WP_068108303.1, WP_068114552.1, WP_068112386.1, WP_068118642.1, WP_068115673.1, WP_068111433.1, WP_068116020.1, WP_068114835.1, WP_068110522.1, WP_068110598.1, WP_068113786.1, WP_068114390.1, WP_068114392.1, WP_068118181.1, WP_068117412.1, WP_068109401.1, WP_068109403.1, WP_068116036.1, WP_068110848.1, WP_068110809.1, WP_068110835.1, WP_068110830.1, WP_068115890.1, WP_078059269.1, WP_068109892.1, WP_068116850.1, WP_068116987.1, WP_068118487.1, WP_068109669.1, WP_068109895.1, WP_068116159.1, WP_068117235.1, WP_068116631.1, WP_068110506.1, WP_068119091.1, WP_068116129.1, WP_068112963.1, WP_068112955.1, WP_068112389.1, WP_068108268.1, WP_068115151.1, WP_068108573.1, WP_068115417.1, WP_068116082.1, WP_068111711.1, WP_068111870.1, WP_068111873.1, WP_068112753.1, WP_068110955.1, WP_078059328.1

Subsystem: Alternate Carbon Metabolism